1,4-dihydroxy-2-naphthoate biosynthesis in Arthrobacter yangruifuii

Class: Quinol/quinone metabolism. Proteins placed by automatic annotation (unreviewed entries).

Sub-pathway: 1,4-dihydroxy-2-naphthoate from chorismate
Step 2 of 7: 2-succinyl-5-enolpyruvyl-6-hydroxy-3-cyclohexene-1-carboxylic-acid synthase (EC 2.2.1.9). Genes: menD (GD627_03995, A0A5N6MTX4)
  isochorismate + 2-oxoglutarate + H(+) = 5-enolpyruvoyl-6-hydroxy-2-succinyl-cyclohex-3-ene-1-carboxylate + CO2 [RHEA:25593]
Step 4 of 7: o-succinylbenzoate synthase (EC 4.2.1.113). Genes: menC (GD627_03985, A0A5N6MU58)
  (1R,6R)-6-hydroxy-2-succinyl-cyclohexa-2,4-diene-1-carboxylate = 2-succinylbenzoate + H2O [RHEA:10196]
Step 6 of 7: 1,4-dihydroxy-2-naphthoyl-CoA synthase (EC 4.1.3.36). Genes: menB (GD627_03740, A0A5N6MVM8)
  2-succinylbenzoyl-CoA + H(+) = 1,4-dihydroxy-2-naphthoyl-CoA + H2O [RHEA:26562]
